Gluconeogenesis in Ruficoccus ZRK36

Genome GCF_019603315.1 (Verrucomicrobiota); 3 of 6 orthologous groups present.

- PpsA, Phosphoenolpyruvate synthase/pyruvate phosphate dikinase (COG0574; EC 2.7.9.1;EC 2.7.9.2): K0V07_RS07575 (WP_220623925.1, 918 aa)
  pyruvate + phosphate + ATP = phosphoenolpyruvate + AMP + diphosphate + H(+); pyruvate + ATP + H2O = phosphoenolpyruvate + AMP + phosphate + 2 H(+)
- PckG, Phosphoenolpyruvate carboxykinase, GTP-dependent (COG1274; EC 4.1.1.32): K0V07_RS10315 (WP_220621307.1, 602 aa)
  oxaloacetate + GTP = phosphoenolpyruvate + GDP + CO2
- SuhB, Archaeal fructose-1,6-bisphosphatase (COG0483; EC 3.1.3.11): K0V07_RS11165 (WP_220621471.1, 281 aa), K0V07_RS12905 (WP_220621802.1, 272 aa)
  beta-D-fructose 1,6-bisphosphate + H2O = beta-D-fructose 6-phosphate + phosphate
Not found in this genome: PckA (COG1866), Fbp (COG0158), FbpC (COG3855)
